Gut microbiome atlas model msp_0191: Alanine, aspartate and glutamate metabolism
Organism: unclassified Butyricimonas (metagenomic species pangenome msp_0191)
20 reactions.
The model file names no subsystems; reactions are grouped by the subsystem or pathway that their identifiers have in BiGG, VMH, KEGG or MetaCyc, so a group may be only a fragment of its pathway.

- NADH + NH3 + 2-Oxoglutarate + H+ → H2O + NAD + L-Glutamate in the cytosol. L-Glutamate:NAD+ oxidoreductase (deaminating) (EC 1.4.1.2, 1.4.1.3, 1.4.1.4), no gene assigned.
- ATP + NH3 + L-Glutamate → ADP + Phosphate + L-Glutamine + H+ in the cytosol. L-Glutamate:ammonia ligase (ADP-forming) (EC 6.3.1.2), no gene assigned.
- NADPH + 2-Oxoglutarate + L-Glutamine + H+ → NADP + 2 L-Glutamate in the cytosol. L-Glutamate:NADP+ oxidoreductase (transaminating) (EC 1.4.1.13), no gene assigned.
- L-Glutamate + H+ → CO2 + GABA in the cytosol. L-Glutamate 1-carboxy-lyase (EC 4.1.1.15, 4.1.1.19), no gene assigned.
- 2-Oxoglutarate + GABA ⇌ L-Glutamate + 4-Oxobutanoate in the cytosol. 4-Aminobutanoate:2-oxoglutarate aminotransferase (EC 2.6.1.19), no gene assigned.
- 2-Oxoglutarate + L-Aspartate ⇌ L-Glutamate + Oxaloacetate in the cytosol. L-Aspartate:2-oxoglutarate aminotransferase (EC 2.6.1.1), no gene assigned.
- NADH + L-Glutamate + H+ → 2 H2O + NAD + 1-Pyrroline-5-carboxylate in the cytosol. L-1-Pyrroline-5-carboxylate:NAD+ oxidoreductase (EC 1.5.1.12), no gene assigned.
- NADPH + L-Glutamate + H+ → 2 H2O + NADP + 1-Pyrroline-5-carboxylate in the cytosol. L-1-Pyrroline-5-carboxylate:NAD+ oxidoreductase (EC 1.5.1.12), no gene assigned.
- H2O + L-Glutamine → NH3 + L-Glutamate in the cytosol. L-Glutamine amidohydrolase (EC 3.5.1.2, 3.5.1.38, 6.3.5.5), no gene assigned.
- H2O + ATP + L-Aspartate + L-Glutamine → PPi + AMP + L-Glutamate + L-Asparagine in the cytosol. L-aspartate:L-glutamine amido-ligase (AMP-forming) (EC 6.3.5.4), no gene assigned.
- H2O + L-Asparagine → NH3 + L-Aspartate in the cytosol. L-Asparagine amidohydrolase (EC 3.5.1.1, 3.5.1.38), no gene assigned.
- H2O + O2 + L-Aspartate → NH3 + H2O2 + Oxaloacetate in the cytosol. L-Aspartic acid:oxygen oxidoreductase (deaminating) (EC 1.4.3.2, 1.4.3.16), no gene assigned.
- L-Aspartate → NH3 + Fumarate in the cytosol. L-Aspartate ammonia-lyase (EC 3.5.1.38, 4.3.1.1), no gene assigned.
- L-Aspartate ⇌ D-Aspartate in the cytosol. L-Aspartate racemase (EC 5.1.1.13), no gene assigned.
- ATP + L-Aspartate + Citrulline ⇌ PPi + AMP + L-Argininosuccinate in the cytosol. L-Citrulline:L-aspartate ligase (AMP-forming) (EC 6.3.4.5), no gene assigned.
- L-Argininosuccinate → L-Arginine + Fumarate in the cytosol. N-(L-Argininosuccinate) arginie-lyase (EC 4.3.2.1), no gene assigned.
- L-Glutamine + D-fructose-6-phosphate → L-Glutamate + D-Glucosamine phosphate in the cytosol. L-Glutamine:D-fructose-6-phosphate aminotransferase (hexose (EC 2.6.1.16), no gene assigned.
- NADPH + NH3 + 2-Oxoglutarate + H+ → H2O + NADP + L-Glutamate in the cytosol. L-Glutamate:NADP+ oxidoreductase (deaminating) (EC 1.4.1.3, 1.4.1.4), no gene assigned.
- L-Alanine + Glyoxalate ⇌ Pyruvate + Glycine in the cytosol. L-Alanine:glyoxylate aminotransferase (EC 2.6.1.44), no gene assigned.
- NADH + NH3 + Pyruvate + H+ → H2O + NAD + L-Alanine in the cytosol. L-Alanine:NAD+ oxidoreductase (deaminating) (EC 1.4.1.1), no gene assigned.